Glycolysis in Brevundimonas viscosa

Class: Carbohydrate degradation. Proteins placed by automatic annotation (unreviewed entries).

Sub-pathway: D-glyceraldehyde 3-phosphate and glycerone phosphate from D-glucose
Step 2 of 4: glucose-6-phosphate isomerase (EC 5.3.1.9). Genes: pgi (SAMN05192570_0846, A0A1I6P5G3)
  alpha-D-glucose 6-phosphate = beta-D-fructose 6-phosphate [RHEA:11816]
Step 4 of 4: fructose-bisphosphate aldolase (EC 4.1.2.13). Genes: SAMN05192570_2438 (A0A1I6SHS3)
  beta-D-fructose 1,6-bisphosphate = D-glyceraldehyde 3-phosphate + dihydroxyacetone phosphate [RHEA:14729]

Sub-pathway: D-glyceraldehyde 3-phosphate from glycerone phosphate
Step 1 of 1: triose-phosphate isomerase (EC 5.3.1.1). Genes: tpiA (SAMN05192570_2297, A0A1I6S977)
  D-glyceraldehyde 3-phosphate = dihydroxyacetone phosphate [RHEA:18585]

Sub-pathway: pyruvate from D-glyceraldehyde 3-phosphate
Step 2 of 5: phosphoglycerate kinase (EC 2.7.2.3). Genes: pgk (SAMN05192570_2437, A0A1I6SHR9)
  (2R)-3-phosphoglycerate + ATP = (2R)-3-phospho-glyceroyl phosphate + ADP [RHEA:14801]
Step 3 of 5: phosphoglycerate mutase (2,3-diphosphoglycerate-dependent) (EC 5.4.2.11); phosphoglycerate mutase (2,3-diphosphoglycerate-independent) (EC 5.4.2.12). Genes: gpmA (SAMN05192570_0470, A0A1I6NT88)
  (2R)-2-phosphoglycerate = (2R)-3-phosphoglycerate [RHEA:15901]
Step 4 of 5: phosphopyruvate hydratase (EC 4.2.1.11). Genes: eno (SAMN05192570_1490, A0A1I6Q256)
  (2R)-2-phosphoglycerate = phosphoenolpyruvate + H2O [RHEA:10164]
Step 5 of 5: pyruvate kinase (EC 2.7.1.40). Genes: SAMN05192570_0081 (A0A1I6TI48)
  pyruvate + ATP = phosphoenolpyruvate + ADP + H(+) [RHEA:18157]
